Protein translocation > nucleus > nucleocytoplasmic transport > nuclear pore complex (NPC) > linker subcomplex
Galdieria sulphuraria, MapMan bin assignment (Mercator4 X4, Ensembl Plants 39)

Identifier: 23.5.1.1.3
Parent bin: Protein translocation > nucleus > nucleocytoplasmic transport > nuclear pore complex (NPC)
Child terms with annotated genes: Protein translocation > nucleus > nucleocytoplasmic transport > nuclear pore complex (NPC) > linker subcomplex > NUP93 scaffold nucleoporin (1)

Protein translocation > nucleus > nucleocytoplasmic transport > nuclear pore complex (NPC) > linker subcomplex > NUP93 scaffold nucleoporin (1):
- Gasu_56480 (nucleoporin interacting component family protein)
